A KEGG organism pathway
Organism: Candidatus Arthromitus sp. SFB-rat-Yit (Prokaryotes > Bacteria > Clostridia > Neoarthromitus)
Derived from the reference map by orthology, which does not show that the pathway is active here.

Reactions:
- Propanoyl phosphate <=> Propanoyl-CoA. Propanoyl-CoA + Orthophosphate <=> Propanoyl phosphate + CoA (R00921, EC 2.3.1.8). Catalysed by phosphate acetyltransferase: pta (RATSFB_0520).
- Propanoate <=> Propanoyl phosphate. ATP + Propanoate <=> ADP + Propanoyl phosphate (R01353, EC 2.7.2.1). Catalysed by acetate kinase: ackA (RATSFB_0521).
- Acetyl-CoA => Malonyl-CoA. ATP + Acetyl-CoA + HCO3- <=> ADP + Orthophosphate + Malonyl-CoA (R00742, EC 6.4.1.2). Catalysed by acetyl-CoA carboxylase, biotin carboxylase subunit: RATSFB_0706; acetyl-CoA carboxylase carboxyl transferase subunit alpha: accA (RATSFB_0704); acetyl-CoA carboxylase carboxyl transferase subunit beta: accD (RATSFB_0705); acetyl-CoA carboxylase biotin carboxyl carrier protein: accB (RATSFB_0708).
- (S)-Lactaldehyde <=> Methylglyoxal. (S)-Lactaldehyde + NADP+ <=> Methylglyoxal + NADPH + H+ (R02260, EC 1.1.1.283). Catalysed by methylglyoxal/glyoxal reductase: RATSFB_0544.

Compounds on the reference map, across all species:
Acetyl-CoA; Oxaloacetate; Succinate; Thiamin diphosphate; Malonyl-CoA; Succinyl-CoA; beta-Alanine; Propanoyl-CoA; 2-Oxobutanoate; Glycerone phosphate; Propanoate; (S)-Lactate; 3-Oxopropanoate; (S)-Lactaldehyde; Propanal; Acrylic acid; Methylglyoxal; Propane-1,2-diol; (S)-Methylmalonyl-CoA; Propynoate; Lactoyl-CoA; Propenoyl-CoA; 3-Hydroxypropanoate; (R)-Methylmalonyl-CoA; Methylmalonate; 2-Methylcitrate; beta-Alanyl-CoA; Propanoyl phosphate; (Z)-But-2-ene-1,2,3-tricarboxylate; (2S,3R)-3-Hydroxybutane-1,2,3-tricarboxylate; Hydroxyacetone; 3-Hydroxypropionyl-CoA; Propane-1-ol; Propionyladenylate; 2-Hydroxybutanoic acid; 3-Oxopropionyl-CoA; (S)-Methylmalonate semialdehyde; Enzyme N6-(lipoyl)lysine; Enzyme N6-(dihydrolipoyl)lysine; 2-(alpha-Hydroxypropyl)thiamine diphosphate; Enzyme N6-(S-propyldihydrolipoyl)lysine; 2-Methyl-trans-aconitate

Name of this pathway: Propanoate metabolism - Candidatus Arthromitus sp. SFB-rat-Yit
KEGG pathway asb00640
Class: Metabolism > Carbohydrate metabolism

Related pathways:
- Glycolysis / Gluconeogenesis; Citrate cycle (TCA cycle); Glycine, serine and threonine metabolism; Cysteine and methionine metabolism; Valine, leucine and isoleucine degradation; Pyruvate metabolism; Pantothenate and CoA biosynthesis
